# Streptomycin biosynthesis - Moellerella wisconsensis
KEGG pathway mwi00521
Organism: Moellerella wisconsensis (Prokaryotes > Bacteria > Enterobacteria > Moellerella)
Projected from a reference pathway through KEGG orthologs, so not all of it need apply to this organism.
Class: Metabolism > Biosynthesis of other secondary metabolites

Streptomycin is an aminocyclitol-aminoglycoside antibiotic produced by Streptomyces griseus. Streptomycin consists of aminocyclitol (streptidine), 6-deoxyhexose (streptose), and N-methyl-L-glucosamine moieties, which are formed by independent biosynthetic pathways. All of the moieties are derived from D-glucose. The streptidine moiety is synthesized via myo-inositol, which is then oxidized at C-1 and transaminated to give scyllo-inosamine. After phosphorylation, the compound is transamidinated by arginine. The same procedure is repeated at the C-3 position. The streptose moiety is made from D-glucose via a dTDP-glucose pathway. The exact biosynthetic route for the N-methyl-L-glucosamine moiety is unknown, though the biosynthetic gene cluster have been proposed.

## dTDP-L-Rha biosynthesis, Glc-1P => dTDP-L-Rha (module M00793, partly present)
1) D-Glucose 1-phosphate => dTDP-glucose. dTTP + D-Glucose 1-phosphate <=> Diphosphate + dTDP-glucose (R02328, EC 2.7.7.24). Catalysed by glucose-1-phosphate thymidylyltransferase: rfbA (MNY66_11730), rfbA (MNY66_14810).
2) dTDP-glucose => dTDP-4-oxo-6-deoxy-D-glucose. dTDP-glucose <=> dTDP-4-oxo-6-deoxy-D-glucose + H2O (R06513, EC 4.2.1.46). Catalysed by dTDP-glucose 4,6-dehydratase: rfbB (MNY66_11725), rffG (MNY66_14815).
3) dTDP-4-oxo-6-deoxy-D-glucose => dTDP-4-dehydro-beta-L-rhamnose. Reaction R06514. No gene is listed for this step.
4) dTDP-4-dehydro-beta-L-rhamnose => dTDP-L-rhamnose. Reaction R02777. No gene is listed for this step.

## Further reactions
- D-Glucose 1-phosphate <=> D-Glucose 6-phosphate (R08639, EC 5.4.2.2). Catalysed by phosphoglucomutase: pgm (MNY66_04960).
- 1D-myo-Inositol 3-phosphate => myo-Inositol. 1D-myo-Inositol 3-phosphate + H2O <=> myo-Inositol + Orthophosphate (R01187, EC 3.1.3.25). Catalysed by myo-inositol-1(or 4)-monophosphatase: suhB (MNY66_10430).

## Compounds on the reference map, across all species
D-Glucose; D-Glucose 6-phosphate; D-Glucose 1-phosphate; myo-Inositol; Streptomycin; dTDP-4-dehydro-beta-L-rhamnose; 2,4,6/3,5-Pentahydroxycyclohexanone; dTDP-glucose; Streptidine 6-phosphate; Streptomycin 6-phosphate; 1-Amino-1-deoxy-scyllo-inositol; Dihydrostreptomycin 6-phosphate; 1-Amino-1-deoxy-scyllo-inositol 4-phosphate; 1-Guanidino-1-deoxy-scyllo-inositol 4-phosphate; 1D-1-Guanidino-3-amino-1,3-dideoxy-scyllo-inositol; dTDP-L-rhamnose; dTDP-L-dihydrostreptose; 1D-myo-Inositol 3-phosphate; 1-Guanidino-1-deoxy-scyllo-inositol; 1D-1-Guanidino-1-deoxy-3-dehydro-scyllo-inositol; O-(1->4)-alpha-L-Dihydrostreptosyl-streptidine 6-phosphate; NDP-N-methyl-L-glucosamine; N1-Amidinostreptamine 6-phosphate; dTDP-4-oxo-6-deoxy-D-glucose

## Related pathways
- Polyketide sugar unit biosynthesis
